# D-Amino acid metabolism - Haliovirga abyssi
KEGG pathway haby00470
Organism: Haliovirga abyssi (Prokaryotes > Bacteria > Fusobacteriota > Haliovirga)
Genes are placed on KEGG's reference pathway by orthology. The organism may not use every step.
Class: Metabolism > Metabolism of other amino acids

Reactions:
* L-Arginine <=> D-Arginine (R00567, EC 5.1.1.10). Catalysed by amino-acid racemase: ygeA (HLVA_00650).
* L-Alanine <=> D-Alanine (R00401, EC 5.1.1.1). Catalysed by alanine racemase: alr_1 (HLVA_13310), alr_2 (HLVA_13460).
* D-Alanine => D-Alanyl-D-alanine. ATP + 2 D-Alanine <=> ADP + Orthophosphate + D-Alanyl-D-alanine (R01150, EC 6.3.2.4). Catalysed by D-alanine-D-alanine ligase: ddl (HLVA_01700).
* L-Glutamine <=> D-Glutamine (R00579, EC 5.1.1.10). Catalysed by amino-acid racemase: ygeA.
* D-Glutamate => UDP-N-acetylmuramoyl-L-alanyl-D-glutamate. ATP + UDP-N-acetylmuramoyl-L-alanine + D-Glutamate <=> ADP + Orthophosphate + UDP-N-acetylmuramoyl-L-alanyl-D-glutamate (R02783, EC 6.3.2.9). Catalysed by UDP-N-acetylmuramoylalanine--D-glutamate ligase: murD (HLVA_01650).
* L-Glutamate <=> D-Glutamate (R00260, EC 5.1.1.3). Catalysed by glutamate racemase: murI (HLVA_13290).
* L-Serine <=> D-Serine (R00589, EC 5.1.1.10). Catalysed by amino-acid racemase: ygeA.
* L-Ornithine <=> D-Ornithine (R00672, EC 5.1.1.10). Catalysed by amino-acid racemase: ygeA.
* L-Cysteine <=> D-Cysteine (R00903, EC 5.1.1.10). Catalysed by amino-acid racemase: ygeA.
* LL-2,6-Diaminoheptanedioate <=> meso-2,6-Diaminoheptanedioate (R02735, EC 5.1.1.7). Catalysed by diaminopimelate epimerase: HLVA_10100.
* meso-2,6-Diaminoheptanedioate => L-Lysine. meso-2,6-Diaminoheptanedioate <=> L-Lysine + CO2 (R00451, EC 4.1.1.20). Catalysed by diaminopimelate decarboxylase: lysA (HLVA_07510).
* L-Lysine <=> D-Lysine (R00460, EC 5.1.1.10). Catalysed by amino-acid racemase: ygeA.
